# Purine metabolism - Chenopodium quinoa (quinoa)
KEGG pathway cqi00230
Organism: Chenopodium quinoa (quinoa) (Eukaryotes > Plants > Eudicots > Goosefoot family)
Derived from the reference map by orthology, which does not show that the pathway is active here.
Class: Metabolism > Nucleotide metabolism

[De novo purine biosynthesis, PRPP + glutamine => IMP (module M00048, complete in this genome)]
1) 5-Phospho-alpha-D-ribose 1-diphosphate + L-Glutamine => 5-Phosphoribosylamine. 5-Phosphoribosylamine + Diphosphate + L-Glutamate <=> L-Glutamine + 5-Phospho-alpha-D-ribose 1-diphosphate + H2O (R01072, EC 2.4.2.14). Catalysed by amidophosphoribosyltransferase: 110683714, 110710148.
2) 5-Phosphoribosylamine => 5'-Phosphoribosylglycinamide. ATP + 5-Phosphoribosylamine + Glycine <=> ADP + Orthophosphate + 5'-Phosphoribosylglycinamide (R04144, EC 6.3.4.13). Catalysed by phosphoribosylamine---glycine ligase: 110688355, 110683365.
3) 5'-Phosphoribosylglycinamide => 5'-Phosphoribosyl-N-formylglycinamide. 10-Formyltetrahydrofolate + 5'-Phosphoribosylglycinamide <=> Tetrahydrofolate + 5'-Phosphoribosyl-N-formylglycinamide (R04325, EC 2.1.2.2). Catalysed by phosphoribosylglycinamide formyltransferase: 110684002, 110692204, 110703900.
4) 5'-Phosphoribosyl-N-formylglycinamide => 2-(Formamido)-N1-(5'-phosphoribosyl)acetamidine. ATP + 5'-Phosphoribosyl-N-formylglycinamide + L-Glutamine + H2O <=> ADP + Orthophosphate + 2-(Formamido)-N1-(5'-phosphoribosyl)acetamidine + L-Glutamate (R04463, EC 6.3.5.3). Catalysed by phosphoribosylformylglycinamidine synthase: 110705561, 110717558, 110703801, 110697828.
5) 2-(Formamido)-N1-(5'-phosphoribosyl)acetamidine => Aminoimidazole ribotide. ATP + 2-(Formamido)-N1-(5'-phosphoribosyl)acetamidine <=> ADP + Orthophosphate + Aminoimidazole ribotide (R04208, EC 6.3.3.1). Catalysed by phosphoribosylformylglycinamidine cyclo-ligase: 110740009, 110718610.
6) Aminoimidazole ribotide => 5-Carboxyamino-1-(5-phospho-D-ribosyl)imidazole. Reaction R07404. No gene is listed for this step.
7) 5-Carboxyamino-1-(5-phospho-D-ribosyl)imidazole <=> 1-(5-Phospho-D-ribosyl)-5-amino-4-imidazolecarboxylate. Reaction R07405. No gene is listed for this step.
Alternative to steps 6-7: Aminoimidazole ribotide <=> 1-(5-Phospho-D-ribosyl)-5-amino-4-imidazolecarboxylate. 1-(5-Phospho-D-ribosyl)-5-amino-4-imidazolecarboxylate <=> Aminoimidazole ribotide + CO2 (R04209, EC 4.1.1.21). Catalysed by phosphoribosylaminoimidazole carboxylase: 110716796, 110712887.
8) 1-(5-Phospho-D-ribosyl)-5-amino-4-imidazolecarboxylate <=> 1-(5'-Phosphoribosyl)-5-amino-4-(N-succinocarboxamide)-imidazole. ATP + 1-(5-Phospho-D-ribosyl)-5-amino-4-imidazolecarboxylate + L-Aspartate <=> ADP + Orthophosphate + 1-(5'-Phosphoribosyl)-5-amino-4-(N-succinocarboxamide)-imidazole (R04591, EC 6.3.2.6). Catalysed by phosphoribosylaminoimidazole-succinocarboxamide synthase: 110709704, 110706659.
9) 1-(5'-Phosphoribosyl)-5-amino-4-(N-succinocarboxamide)-imidazole <=> 1-(5'-Phosphoribosyl)-5-amino-4-imidazolecarboxamide. 1-(5'-Phosphoribosyl)-5-amino-4-(N-succinocarboxamide)-imidazole <=> Fumarate + 1-(5'-Phosphoribosyl)-5-amino-4-imidazolecarboxamide (R04559, EC 4.3.2.2). Catalysed by adenylosuccinate lyase: 110687782, 110703426.
10) 1-(5'-Phosphoribosyl)-5-amino-4-imidazolecarboxamide => 1-(5'-Phosphoribosyl)-5-formamido-4-imidazolecarboxamide. 10-Formyltetrahydrofolate + 1-(5'-Phosphoribosyl)-5-amino-4-imidazolecarboxamide <=> Tetrahydrofolate + 1-(5'-Phosphoribosyl)-5-formamido-4-imidazolecarboxamide (R04560, EC 2.1.2.3). Catalysed by phosphoribosylaminoimidazolecarboxamide formyltransferase / IMP cyclohydrolase: 110682811, 110691812.
11) 1-(5'-Phosphoribosyl)-5-formamido-4-imidazolecarboxamide <=> IMP. IMP + H2O <=> 1-(5'-Phosphoribosyl)-5-formamido-4-imidazolecarboxamide (R01127, EC 3.5.4.10). Catalysed by phosphoribosylaminoimidazolecarboxamide formyltransferase / IMP cyclohydrolase: 110682811, 110691812.

[Guanine ribonucleotide biosynthesis, IMP => GDP,GTP (module M00050, complete in this genome)]
1) IMP => Xanthosine 5'-phosphate. IMP + NAD+ + H2O <=> Xanthosine 5'-phosphate + NADH + H+ (R01130, EC 1.1.1.205). Catalysed by IMP dehydrogenase: 110734420, 110698328, 110708517.
2) Xanthosine 5'-phosphate => GMP. ATP + Xanthosine 5'-phosphate + Ammonia <=> AMP + Diphosphate + GMP (R01230, EC 6.3.5.2). Catalysed by GMP synthase (glutamine-hydrolysing): 110703259, 110705746. Alternatively: ATP + Xanthosine 5'-phosphate + L-Glutamine + H2O <=> AMP + Diphosphate + GMP + L-Glutamate (R01231, EC 6.3.5.2). Catalysed by GMP synthase (glutamine-hydrolysing): 110703259, 110705746.
3) GMP <=> GDP. ATP + GMP <=> ADP + GDP (R00332, EC 2.7.4.8). Catalysed by guanylate kinase: 110691471, 110722106, 110718211, 110707253.
4) GDP <=> GTP. ATP + GDP <=> ADP + GTP (R00330, EC 2.7.4.6). Catalysed by nucleoside-diphosphate kinase: 110721543, 110721544, 110726803, 110687903, 110720496.

[Adenine ribonucleotide biosynthesis, IMP => ADP,ATP (module M00049, complete in this genome)]
1) IMP => N6-(1,2-Dicarboxyethyl)-AMP. GTP + IMP + L-Aspartate <=> GDP + Orthophosphate + N6-(1,2-Dicarboxyethyl)-AMP (R01135, EC 6.3.4.4). Catalysed by adenylosuccinate synthase: 110691459, 110707243.
2) N6-(1,2-Dicarboxyethyl)-AMP => AMP. N6-(1,2-Dicarboxyethyl)-AMP <=> Fumarate + AMP (R01083, EC 4.3.2.2). Catalysed by adenylosuccinate lyase: 110687782, 110703426.
3) AMP <=> ADP. ATP + AMP <=> 2 ADP (R00127, EC 2.7.4.3). Catalysed by adenylate kinase: 110739754, 110739759, 110696382, 110697579, 110724280, 110724286, 110725223, 110713889, 110699511, 110706075, 110711388, 110708084; adenylate kinase: 110737774.
4) ADP <=> ATP. ATP + NDP <=> ADP + Nucleoside triphosphate (R00331, EC 2.7.4.6). Catalysed by nucleoside-diphosphate kinase: 110721543, 110721544, 110726803, 110687903, 110720496.

[Deoxyribonucleotide biosynthesis, ADP/GDP/CDP/UDP => dATP/dGTP/dCTP/dUTP (module M00053, complete in this genome)]
1) ADP => dADP. dADP + Thioredoxin disulfide + H2O <=> Thioredoxin + ADP (R02017, EC 1.17.4.1). Catalysed by ribonucleoside-diphosphate reductase subunit M1: 110682052, 110695212; ribonucleoside-diphosphate reductase subunit M2: 110717748, 110695094, 110722115, 110681929.
2) dADP <=> dATP. ATP + dADP <=> ADP + dATP (R01137, EC 2.7.4.6). Catalysed by nucleoside-diphosphate kinase: 110721543, 110721544, 110726803, 110687903, 110720496.
3) New starting compound: GDP => dGDP. dGDP + Thioredoxin disulfide + H2O <=> GDP + Thioredoxin (R02019, EC 1.17.4.1). Catalysed by ribonucleoside-diphosphate reductase subunit M1: 110682052, 110695212; ribonucleoside-diphosphate reductase subunit M2: 110717748, 110695094, 110722115, 110681929.
4) dGDP <=> dGTP. ATP + dGDP <=> ADP + dGTP (R01857, EC 2.7.4.6). Catalysed by nucleoside-diphosphate kinase: 110721543, 110721544, 110726803, 110687903, 110720496.
5) New starting compound: CDP => dCDP. dCDP + Thioredoxin disulfide + H2O <=> Thioredoxin + CDP (R02024, EC 1.17.4.1). Catalysed by ribonucleoside-diphosphate reductase subunit M1: 110682052, 110695212; ribonucleoside-diphosphate reductase subunit M2: 110717748, 110695094, 110722115, 110681929.
6) dCDP => dCTP. ATP + dCDP <=> ADP + dCTP (R02326, EC 2.7.4.6). Catalysed by nucleoside-diphosphate kinase: 110721543, 110721544, 110726803, 110687903, 110720496.
7) New starting compound: UDP => dUDP. dUDP + Thioredoxin disulfide + H2O <=> Thioredoxin + UDP (R02018, EC 1.17.4.1). Catalysed by ribonucleoside-diphosphate reductase subunit M1: 110682052, 110695212; ribonucleoside-diphosphate reductase subunit M2: 110717748, 110695094, 110722115, 110681929.
8) dUDP => dUTP. ATP + dUDP <=> ADP + dUTP (R02331, EC 2.7.4.6). Catalysed by nucleoside-diphosphate kinase: 110721543, 110721544, 110726803, 110687903, 110720496.

[Adenine ribonucleotide degradation, AMP => Urate (module M00958, partly present)]
1) AMP => IMP. AMP + H2O <=> IMP + Ammonia (R00181, EC 3.5.4.6). Catalysed by AMP deaminase: 110733927, 110710857, 110713565, 110698035.
2) IMP => Inosine. IMP + H2O <=> Inosine + Orthophosphate (R01126, EC 3.1.3.5). Catalysed by 5'/3'-nucleotidase: 110719874, 110684955, 110683054, 110684338, 110713494, 110712967.
3) From the substrate of step 1: AMP => Adenosine. AMP + H2O <=> Adenosine + Orthophosphate (R00183, EC 3.1.3.5). Catalysed by 5'/3'-nucleotidase: 110719874, 110684955, 110683054, 110684338, 110713494, 110712967.
4) Adenosine => Inosine. Reaction R01560. No gene is listed for this step.
5) Inosine <=> Hypoxanthine. Reaction R01863. No gene is listed for this step.
6) Hypoxanthine => Xanthine. Hypoxanthine + NAD+ + H2O <=> Xanthine + NADH + H+ (R01768, EC 1.17.1.4). Catalysed by xanthine dehydrogenase/oxidase: 110696014, 110696015, 110736203. Alternatively: Hypoxanthine + Oxygen + H2O <=> Xanthine + Hydrogen peroxide (R01769, EC 1.17.3.2). Catalysed by xanthine dehydrogenase/oxidase: 110696014, 110696015, 110736203.
7) Xanthine => Urate. Xanthine + NAD+ + H2O <=> Urate + NADH + H+ (R02103, EC 1.17.1.4). Catalysed by xanthine dehydrogenase/oxidase: 110696014, 110696015, 110736203. Alternatively: Xanthine + H2O + Oxygen <=> Urate + Hydrogen peroxide (R02107, EC 1.17.3.2). Catalysed by xanthine dehydrogenase/oxidase: 110696014, 110696015, 110736203.

[Purine degradation, xanthine => urea (module M00546, partly present)]
1) Xanthine => Urate. Reaction R02103 (110696014, 110696015, 110736203), as in step 7 of module M00958. Alternatively: Reaction R02107 (110696014, 110696015, 110736203), as in step 7 of module M00958.
2) Urate => 5-Hydroxyisourate. Urate + Oxygen + H2O <=> 5-Hydroxyisourate + Hydrogen peroxide (R02106, EC 1.7.3.3). Catalysed by urate oxidase: 110737418, 110723244.
3) 5-Hydroxyisourate => 5-Hydroxy-2-oxo-4-ureido-2,5-dihydro-1H-imidazole-5-carboxylate. 5-Hydroxyisourate + H2O <=> 5-Hydroxy-2-oxo-4-ureido-2,5-dihydro-1H-imidazole-5-carboxylate (R06601, EC 3.5.2.17). Catalysed by 5-hydroxyisourate hydrolase / 2-oxo-4-hydroxy-4-carboxy-5-ureidoimidazoline decarboxylase: 110721609, 110720438.
4) 5-Hydroxy-2-oxo-4-ureido-2,5-dihydro-1H-imidazole-5-carboxylate => (S)-Allantoin. 5-Hydroxy-2-oxo-4-ureido-2,5-dihydro-1H-imidazole-5-carboxylate <=> (S)-Allantoin + CO2 (R06604, EC 4.1.1.97). Catalysed by 5-hydroxyisourate hydrolase / 2-oxo-4-hydroxy-4-carboxy-5-ureidoimidazoline decarboxylase: 110721609, 110720438.
5) (S)-Allantoin <=> Allantoate. (S)-Allantoin + H2O <=> Allantoate (R02425, EC 3.5.2.5). Catalysed by allantoinase: 110706896, 110693605.
6) Allantoate <=> Urea. Reaction R02422. No gene is listed for this step.

[Further reactions]
GMP => Guanosine. GMP + H2O <=> Guanosine + Orthophosphate (R01227, EC 3.1.3.5). Catalysed by 5'/3'-nucleotidase: 110719874, 110684955, 110683054, 110684338, 110713494, 110712967.
D-Ribose 5-phosphate => 5-Phospho-alpha-D-ribose 1-diphosphate. ATP + D-Ribose 5-phosphate <=> AMP + 5-Phospho-alpha-D-ribose 1-diphosphate (R01049, EC 2.7.6.1). Catalysed by ribose-phosphate pyrophosphokinase: 110721603, 110720443, 110730105, 110730226, 110732493.
1-(5'-Phosphoribosyl)-5-amino-4-imidazolecarboxamide <=> 5-Amino-4-imidazolecarboxyamide. 1-(5'-Phosphoribosyl)-5-amino-4-imidazolecarboxamide + Diphosphate <=> 5-Amino-4-imidazolecarboxyamide + 5-Phospho-alpha-D-ribose 1-diphosphate (R04378, EC 2.4.2.7). Catalysed by adenine phosphoribosyltransferase: 110733606, 110705268, 110724417, 110732750, 110695521, 110704621.
Hypoxanthine => IMP. IMP + Diphosphate <=> Hypoxanthine + 5-Phospho-alpha-D-ribose 1-diphosphate (R01132, EC 2.4.2.8). Catalysed by hypoxanthine phosphoribosyltransferase: 110735639, 110704175.
dAMP <=> dADP. ATP + dAMP <=> ADP + dADP (R01547, EC 2.7.4.3). Catalysed by adenylate kinase: 110739754, 110739759, 110696382, 110697579, 110724280, 110724286, 110725223, 110713889, 110699511, 110706075, 110711388, 110708084; adenylate kinase: 110737774.
dAMP <=> Deoxyadenosine. dAMP + H2O <=> Deoxyadenosine + Orthophosphate (R02088, EC 3.1.3.5, 3.1.3.89). Catalysed by 5'/3'-nucleotidase: 110719874, 110684955, 110683054, 110684338, 110713494, 110712967; 5'-deoxynucleotidase: 110720553, 110698301, 110721915, 110685994.
Adenine => 8-Hydroxyadenine. Adenine + NAD+ + H2O <=> 8-Hydroxyadenine + NADH + H+ (R12987, EC 1.17.1.4). Catalysed by xanthine dehydrogenase/oxidase: 110696014, 110696015, 110736203.
8-Hydroxyadenine => 2,8-Dihydroxyadenine. 8-Hydroxyadenine + NAD+ + H2O <=> 2,8-Dihydroxyadenine + NADH + H+ (R12988, EC 1.17.1.4). Catalysed by xanthine dehydrogenase/oxidase: 110696014, 110696015, 110736203.
8-Hydroxyadenine => 2,8-Dihydroxyadenine. 8-Hydroxyadenine + H2O + Oxygen <=> 2,8-Dihydroxyadenine + Hydrogen peroxide (R12990, EC 1.17.3.2). Catalysed by xanthine dehydrogenase/oxidase: 110696014, 110696015, 110736203.
Adenine => 8-Hydroxyadenine. Adenine + H2O + Oxygen <=> 8-Hydroxyadenine + Hydrogen peroxide (R12989, EC 1.17.3.2). Catalysed by xanthine dehydrogenase/oxidase: 110696014, 110696015, 110736203.
AMP <=> Adenine. AMP + Diphosphate <=> Adenine + 5-Phospho-alpha-D-ribose 1-diphosphate (R00190, EC 2.4.2.7). Catalysed by adenine phosphoribosyltransferase: 110733606, 110705268, 110724417, 110732750, 110695521, 110704621.
Adenosine <=> AMP. ATP + Adenosine <=> ADP + AMP (R00185, EC 2.7.1.20). Catalysed by adenosine kinase: 110709126, 110706239.
Xanthine => Xanthosine 5'-phosphate. Xanthosine 5'-phosphate + Diphosphate <=> Xanthine + 5-Phospho-alpha-D-ribose 1-diphosphate (R02142, EC 2.4.2.8). Catalysed by hypoxanthine phosphoribosyltransferase: 110735639, 110704175.
Xanthosine 5'-phosphate => Xanthosine. Xanthosine 5'-phosphate + H2O <=> Xanthosine + Orthophosphate (R02719, EC 3.1.3.5). Catalysed by 5'/3'-nucleotidase: 110719874, 110684955, 110683054, 110684338, 110713494, 110712967.
Allantoate => (S)-Ureidoglycine. Allantoate + H2O <=> (S)-Ureidoglycine + Ammonia + CO2 (R02423, EC 3.5.3.9). Catalysed by allantoate deiminase: 110703729, 110697706.
(S)-Ureidoglycine => (S)-Ureidoglycolate. (S)-Ureidoglycine + H2O <=> (S)-Ureidoglycolate + Ammonia (R05554, EC 3.5.3.26). Catalysed by (S)-ureidoglycine aminohydrolase: 110732419, 110730294.
(S)-Ureidoglycolate <=> Ammonia + CO2 + Glyoxylate. (S)-Ureidoglycolate + H2O <=> Glyoxylate + 2 Ammonia + CO2 (R00469, EC 3.5.1.116). Catalysed by ureidoglycolate amidohydrolase: 110689320, 110717654.
Urea => HCO3- + Ammonia. Urea + 2 H2O <=> HCO3- + 2 Ammonia (R13420, EC 3.5.1.5). Catalysed by urease: 110712609, 110710592.
ADP => AMP. ADP + H2O <=> AMP + Orthophosphate (R00122, EC 3.6.1.5). Catalysed by apyrase: 110690376, 110683512, 110712568; apyrase: 110710331, 110683796.
P1,P4-Bis(5'-adenosyl)tetraphosphate => ATP. P1,P4-Bis(5'-adenosyl)tetraphosphate + H2O <=> ATP + AMP (R00184, EC 3.6.1.17). Catalysed by bis(5'-nucleosidyl)-tetraphosphatase: 110712772, 110694412.
ATP => ADP. ATP + H2O <=> ADP + Orthophosphate (R00086, EC 3.6.1.15, 3.6.1.5). Catalysed by apyrase: 110690376, 110683512, 110712568; nucleoside-triphosphatase: 110726350, 110700690; apyrase: 110710331, 110683796.
ATP => AMP. ATP + H2O <=> AMP + Diphosphate (R00087, EC 3.6.1.9). Catalysed by ectonucleotide pyrophosphatase/phosphodiesterase family member 1/3: 110716835.
Guanine => GMP. GMP + Diphosphate <=> Guanine + 5-Phospho-alpha-D-ribose 1-diphosphate (R01229, EC 2.4.2.8). Catalysed by hypoxanthine phosphoribosyltransferase: 110735639, 110704175.
GDP => GMP. GDP + H2O <=> GMP + Orthophosphate (R00328, EC 3.6.1.5). Catalysed by apyrase: 110690376, 110683512, 110712568; apyrase: 110710331, 110683796.
dGTP => dGMP. dGTP + H2O <=> dGMP + Diphosphate (R01855, EC 3.6.1.-). Catalysed by XTP/dITP diphosphohydrolase: 110692462, 110704739.
dGMP <=> Deoxyguanosine. dGMP + H2O <=> Deoxyguanosine + Orthophosphate (R01968, EC 3.1.3.5, 3.1.3.89). Catalysed by 5'/3'-nucleotidase: 110719874, 110684955, 110683054, 110684338, 110713494, 110712967; 5'-deoxynucleotidase: 110720553, 110698301, 110721915, 110685994.
dGMP <=> dGDP. ATP + dGMP <=> ADP + dGDP (R02090, EC 2.7.4.8). Catalysed by guanylate kinase: 110691471, 110722106, 110718211, 110707253.
N6-Succino-2-amino-2'-deoxyadenylate => dZMP. N6-Succino-2-amino-2'-deoxyadenylate <=> dZMP + Fumarate (R12851, EC 4.3.2.2). Catalysed by adenylosuccinate lyase: 110687782, 110703426.
dZMP => dZDP. dZMP + ATP <=> dZDP + ADP (R12852, EC 2.7.4.8). Catalysed by guanylate kinase: 110691471, 110722106, 110718211, 110707253.
dZDP => dZTP. dZDP + ATP <=> dZTP + ADP (R12853, EC 2.7.4.6). Catalysed by nucleoside-diphosphate kinase: 110721543, 110721544, 110726803, 110687903, 110720496.
GTP => GDP. GTP + H2O <=> GDP + Orthophosphate (R00335, EC 3.6.1.5). Catalysed by apyrase: 110690376, 110683512, 110712568; apyrase: 110710331, 110683796.
GTP => GMP. GTP + H2O <=> GMP + Diphosphate (R00426, EC 3.6.1.9). Catalysed by ectonucleotide pyrophosphatase/phosphodiesterase family member 1/3: 110716835.
GTP => Guanosine 3'-diphosphate 5'-triphosphate. ATP + GTP <=> AMP + Guanosine 3'-diphosphate 5'-triphosphate (R00429, EC 2.7.6.5). Catalysed by GTP pyrophosphokinase: 110722046, 110727931, 110688086, 110717595, 110689793, 110684381.
GTP => P1,P4-Bis(5'-guanosyl) tetraphosphate. P1,P4-Bis(5'-guanosyl) tetraphosphate + H2O <=> GTP + GMP (R01232, EC 3.6.1.17). Catalysed by bis(5'-nucleosidyl)-tetraphosphatase: 110712772, 110694412.
P1,P3-Bis(5'-adenosyl) triphosphate => ADP. P1,P3-Bis(5'-adenosyl) triphosphate + H2O <=> ADP + AMP (R00187, EC 3.6.1.29). Catalysed by bis(5'-adenosyl)-triphosphatase: 110701997, 110691947.
ITP => IDP. ITP + H2O <=> IDP + Orthophosphate (R00719, EC 3.6.1.5). Catalysed by apyrase: 110690376, 110683512, 110712568; apyrase: 110710331, 110683796.
IDP <=> ITP. ATP + IDP <=> ADP + ITP (R00722, EC 2.7.4.6). Catalysed by nucleoside-diphosphate kinase: 110721543, 110721544, 110726803, 110687903, 110720496.
ITP => IMP. ITP + H2O <=> IMP + Diphosphate (R00720, EC 3.6.1.66). Catalysed by XTP/dITP diphosphohydrolase: 110692462, 110704739.
IDP => IMP. IDP + H2O <=> IMP + Orthophosphate (R00961, EC 3.6.1.5). Catalysed by apyrase: 110690376, 110683512, 110712568; apyrase: 110710331, 110683796.
ADP-ribose => D-Ribose 5-phosphate. ADP-ribose + H2O <=> AMP + D-Ribose 5-phosphate (R01054, EC 3.6.1.13, 3.6.1.53). Catalysed by manganese-dependent ADP-ribose/CDP-alcohol diphosphatase: 110715551, 110687827; ADP-ribose/FAD diphosphatase: 110734505, 110689228; ADP-ribose/NAD+ diphosphatase: 110687551, 110731125, 110707005, 110735510.
ADP-ribose => alpha-D-Ribose 1-phosphate. ADP-ribose + H2O <=> alpha-D-Ribose 1-phosphate + AMP (R01885, EC 3.6.1.21). Catalysed by ADP-sugar diphosphatase: 110719410, 110702548.
alpha-D-Ribose 1-phosphate <=> D-Ribose 5-phosphate (R01057, EC 5.4.2.2). Catalysed by phosphoglucomutase: 110699943, 110694404, 110697142, 110729741.
P1,P4-Bis(5'-xanthosyl) tetraphosphate => XTP. P1,P4-Bis(5'-xanthosyl) tetraphosphate + H2O <=> XTP + Xanthosine 5'-phosphate (R02805, EC 3.6.1.17). Catalysed by bis(5'-nucleosidyl)-tetraphosphatase: 110712772, 110694412.
XTP => Xanthosine 5'-phosphate. XTP + H2O <=> Xanthosine 5'-phosphate + Diphosphate (R02720, EC 3.6.1.66). Catalysed by XTP/dITP diphosphohydrolase: 110692462, 110704739.
dIDP <=> dITP. ATP + dIDP <=> ADP + dITP (R03530, EC 2.7.4.6). Catalysed by nucleoside-diphosphate kinase: 110721543, 110721544, 110726803, 110687903, 110720496.
dITP => 2'-Deoxyinosine 5'-phosphate. dITP + H2O <=> 2'-Deoxyinosine 5'-phosphate + Diphosphate (R03531, EC 3.6.1.66). Catalysed by XTP/dITP diphosphohydrolase: 110692462, 110704739.
3'-AMP => Adenosine. 3'-AMP + H2O <=> Adenosine + Orthophosphate (R01562, EC 3.1.3.6). Catalysed by 5'/3'-nucleotidase: 110719874, 110684955, 110683054, 110684338, 110713494, 110712967.
Guanosine 3'-phosphate => Guanosine. Guanosine 3'-phosphate + H2O <=> Guanosine + Orthophosphate (R02148, EC 3.1.3.6). Catalysed by 5'/3'-nucleotidase: 110719874, 110684955, 110683054, 110684338, 110713494, 110712967.
Sulfate => Adenylyl sulfate. ATP + Sulfate <=> Diphosphate + Adenylyl sulfate (R00529, EC 2.7.7.4). Catalysed by 3'-phosphoadenosine 5'-phosphosulfate synthase: 110728420, 110686377, 110728719, 110688716.
Adenylyl sulfate => 3'-Phosphoadenylyl sulfate. ATP + Adenylyl sulfate <=> ADP + 3'-Phosphoadenylyl sulfate (R00509, EC 2.7.1.25). Catalysed by adenylylsulfate kinase: 110717073, 110707528, 110682434, 110704769; 3'-phosphoadenosine 5'-phosphosulfate synthase: 110728420, 110686377, 110728719, 110688716.

[Compounds on the reference map, across all species]
ATP; ADP; CO2; Ammonia; AMP; GDP; Glycine; DNA; GTP; RNA; Glyoxylate; 3'-Phosphoadenylyl sulfate; Adenosine 3',5'-bisphosphate; Sulfate; L-Glutamine; ITP; Urea; IDP; D-Ribose 5-phosphate; 5-Phospho-alpha-D-ribose 1-diphosphate; IMP; dATP; GMP; Adenine; Carbamoyl phosphate; dADP; Oxalate; Adenosine; Adenylyl sulfate; Guanine; Hypoxanthine; dGTP; HCO3-; Inosine; ADP-ribose; Deoxyguanosine; dAMP; dGDP; dGMP; Urate; Xanthine; Guanosine; Allantoate; Deoxyadenosine; 3',5'-Cyclic AMP; (S)-Ureidoglycolate; alpha-D-Ribose 1-phosphate; Xanthosine 5'-phosphate; XTP; Oxalureate; 3',5'-Cyclic GMP; Guanosine 3',5'-bis(diphosphate); P1,P4-Bis(5'-adenosyl)tetraphosphate; P1,P4-Bis(5'-guanosyl) tetraphosphate; dIDP; dITP; 3'-AMP; Oxamate; Xanthosine; (S)-Ureidoglycine; (R)(-)-Allantoin; (S)-Allantoin; 2',3'-Cyclic AMP; N-Formiminoglycine; 5-Phosphoribosylamine; Aminoimidazole ribotide; Adenosine tetraphosphate; Inosine 5'-tetraphosphate; N6-(1,2-Dicarboxyethyl)-AMP; 5'-Phosphoribosylglycinamide; 5-Amino-4-imidazolecarboxyamide; 5'-Phosphoribosyl-N-formylglycinamide; P1,P4-Bis(5'-xanthosyl) tetraphosphate; Guanosine 3'-diphosphate 5'-triphosphate; 2-(Formamido)-N1-(5'-phosphoribosyl)acetamidine; 1-(5'-Phosphoribosyl)-5-amino-4-imidazolecarboxamide; 1-(5'-Phosphoribosyl)-5-formamido-4-imidazolecarboxamide; 1-(5-Phospho-D-ribosyl)-5-amino-4-imidazolecarboxylate; 1-(5'-Phosphoribosyl)-5-amino-4-(N-succinocarboxamide)-imidazole; 5-Aminoimidazole; Deoxyinosine; Urate-3-ribonucleoside; 5-Ureido-4-imidazole carboxylate; 5-Amino-4-imidazole carboxylate; Acetyl adenylate; Guanosine 3'-phosphate; 2',3'-Cyclic GMP; Imidazolone; 2'-Deoxyinosine 5'-phosphate; P1,P3-Bis(5'-adenosyl) triphosphate; 5'-Benzoylphosphoadenosine; 5'-Butyrylphosphoinosine; 5-Hydroxyisourate; 5-Hydroxy-2-oxo-4-ureido-2,5-dihydro-1H-imidazole-5-carboxylate; 5-Carboxyamino-1-(5-phospho-D-ribosyl)imidazole; N6-Succino-2-amino-2'-deoxyadenylate; dZMP; dZDP; dZTP; 8-Hydroxyadenine; 2,8-Dihydroxyadenine

[Modules complete in this genome]
De novo purine biosynthesis, PRPP + glutamine => IMP (M00048)
Adenine ribonucleotide biosynthesis, IMP => ADP,ATP (M00049)
Guanine ribonucleotide biosynthesis, IMP => GDP,GTP (M00050)
Deoxyribonucleotide biosynthesis, ADP/GDP/CDP/UDP => dATP/dGTP/dCTP/dUTP (M00053)
PRPP biosynthesis, ribose-5P => PRPP (M00005)

[Related pathways]
Pentose phosphate pathway; Arginine biosynthesis; Alanine, aspartate and glutamate metabolism; Glycine, serine and threonine metabolism; Histidine metabolism; Glyoxylate and dicarboxylate metabolism; Thiamine metabolism; Riboflavin metabolism; Folate biosynthesis
